Organism: Arabidopsis thaliana
Source: PlantRegMap

Targets with a motif in open or footprinted chromatin (570):
AT5G13950, AT1G29290, LYK5, CER2, AT3G01920, HCF153, AT5G25450, AT3G25510, AT5G61560, AT3G58600, SPT42, MOT1, AT4G32360, UREG, AT3G51330, DFR, EXPA8, AT1G59910, LECRKA4.1, HAE, AT3G55410, ABCG42, AT1G34050, CYP705A6, AT5G62150,
CYP81D3, ALPHA DOX2, AT3G05730, AT5G38610, AT1G68470, ACLA-1, AT1G30540, CERK1, MMD1, MLO6, AT2G41120, AT1G51823, AT3G57760, CYP705A22, AT5G28295, AT1G56540, AT5G11500, AT1G13550, INT4, AT2G13665, TO1, AT5G20045, AT5G11880, AT4G13860, LACS4,
AT5G40860, CARA, EMB3137, AT1G53625, AT4G24290, TUA4, PIP5K3, TTL4, AT3G49400, MS2, AT1G65486, AT5G09630, AT2G28970, HLECRK, AT1G19430, AT3G45390, AT3G15357, AT4G14805, TOM22-V, AT4G15070, CNX5, DAR6, AT4G03460, PSK3, LHCB3,
AT5G38210, AT5G16210, CYP705A33, HAOX1, CPK6, AT1G19390, AT3G47090, MVD1, sks4, PP2-B5, AT5G43960, MEE39, CAM2, TT8, AT1G59740, GER1, AT2G27590, AT1G52200, OBE1, AT3G44400, AT1G59960, GLR2.1, AT3G57480, AT1G63740, AT5G44910,
AT3G22060, AT3G51350, AT1G71910, SUMO3, UVR8, AT1G17850, AT3G23175, AT3G55840, emb1513, LUL3, AT5G53080, AT1G55430, PSY1, AT5G41280, RTL1, AT2G19060, LUL4, AT3G52105, AT5G23340, ATSYTF, LPA1, AT3G29034, AT4G12010, FLA14, AT3G27416,
AT1G65845, PUP8, CRK26, AT2G21840, AT1G17860, RBL6, CAT2, AT1G61460, AT1G69980, AT3G05390, AT3G20380, NAK, AT5G57230, AT4G23515, AT1G10340, AT1G13000, GSO1, AT5G55600, UPS5, PHF1, AT5G05400, AT3G62120, SWI3C, AT1G30550, AT5G18630,
AT4G22530, FKF1, AT4G27852, CYT1, TPR1, AT5G18360, AT1G69450, AT2G30840, CRK10, CRK11, AT1G72950, MIR157c, AT5G41100, AT1G76120, AT3G01740, AT3G62220, GAUT6, AT3G50210, AT1G22550, AT1G72060, WRKY19, EDA3, PP2-B6, AT3G28480, SDH2-3,
AT4G13500, AT3G44718, G6PD4, AT1G74790, UMAMIT37, AT2G16530, AT5G17820, DAF1, KAT3, RHS19, AT1G15530, AT5G47980, AT4G13130, AT5G59990, AT4G00955, CRK15, AT3G51360, AT2G28270, WRKY15, AT4G38820, P4H5, AT1G80450, AT4G27480, AT3G49410, NUDX25,
AT3G18790, AT1G22330, BPEp, AT1G54240, AT4G30150, FH19, AT1G12030, LOL2, NPR4, FH8, emb2739, HEMG2, AT5G59500, PEP7, AT2G16595, AT1G16100, WAKL6, AT4G32870, AT4G16563, PROT2, AT5G07360, RL5, AT4G16162, EDA8, OASA2,
AT5G62420, PLL2, AT1G49032, AT3G62080, OTP86, AT1G44160, AT5G52815, AT1G64380, NiaP, AT1G33250, HCEF1, AT5G51180, ATSAC1B, EDA11, AT5G59270, CRK34, pEARLI4, SPPL4, CBL7, NRPD2B, PLL3, AT3G27400, AT1G16930, AT1G53325, AT1G57700,
AT2G32600, AT2G28460, MRPL11, AT1G15810, AT2G30180, AT5G46780, AT1G22570, STT3A, AT1G65500, AT5G44585, Cand6, PROPEP3, NGA1, AT1G71170, IOS1, AT5G48770, PERK3, AT4G26550, AT1G02410, AT4G02540, AT3G46480, AT5G39250, AT1G70810, AT1G63230, AT1G12990,
AT1G69900, AT5G37210, AT3G58610, UPS1, AT3G25400, AT5G24040, AMT1;1, AT3G13500, STOP1, AT3G59470, MED6, WRKY9, WAKL4, AT5G04730, FBH1, AT4G16355, AT5G16170, AT2G47630, AT5G15870, AT1G05575, AT2G39518, EPC1, MEE16, AT3G01730, AT1G30720,
AT1G55440, HB24, KAC1, AT5G08450, MC2, AT3G14140, AT1G55450, SOG1, AT1G45015, AT5G39770, mtHsc70-1, AT5G44090, MEK1, FBW2, AT4G25020, ckl4, APRL5, AT3G26910, FUT10, WAVH2, TOP3A, AT1G15790, AT1G19380, ERF53, AT3G09960,
AT5G48780, AT3G60180, SAE2, AT1G65481, AT2G21550, AT1G33610, AT3G47050, UGT72B3, AT2G37820, AT3G06880, AT1G71200, NAC062, AT5G66240, PDE149, AT3G27420, AT5G53940, AT5G36930, AT5G42440, ZIP3, AT4G20770, CYP704A2, AT1G76970, CNGC3, AT1G61400, AT5G46260,
AT3G51340, ACLA-3, AT1G73740, HAG2, AT3G52710, SUT2, EP3, AT4G34180, AT1G78830, RGXT2, AT3G12020, AT1G53350, MKS1, AT5G27020, AT2G41810, ALG10, IDL1, CHIA, AT2G33950, AT1G02360, WRKY29, NIP5;1, ADR1-L1, AT3G60200, AT1G53330,
AT1G26773, RPL12-C, IDD12, PIRL1, NCS1, AT3G50010, ATMND1, NUDX27, AT5G27010, AT3G59695, AT3G13175, NIP3;1, AT3G12650, XT2, AT3G48070, AT4G17486, AT2G17760, AT1G77122, SDR5, SPL1, LOV1, XEG113, RPM1, AT2G34330, AT5G55131,
PLL4, AT2G03810, PDE334, AT1G66090, LYK4, AT1G53633, AT2G23200, AT5G53030, AT5G19230, AT2G45500, IWS1, CBL6, AT4G30490, CPC, AT3G63360, AT5G06190, GCS1, AT3G27845, FCLY, AT5G05230, EXO70C2, IPK2a, AT3G57700, NodGS, CIPK13,
AT2G46915, PRL, EMB3147, BIA1, AT5G25920, PYD2, AT5G36925, SIG2, ACA1, PLL5, CYP705A5, AT5G45000, AT2G28200, FRU, AT2G44220, AT5G58720, AT1G33612, AT4G08360, ARF1, CAF1b, AT2G28450, AT3G09490, SULTR1;1, AT3G50190, CHR17,
AT1G26690, AT3G51440, AT1G53635, MIR407, ALF5, AT1G50180, TTL3, AT4G33620, AT5G51380, AMT1;3, AT2G28770, AT2G42060, AT5G55610, AT1G28990, CAT8, AT1G65483, AT3G09480, GLP5, AT1G66780, ATB' GAMMA, AT1G12760, Kin3, NHX4, EMB2024, AT1G29179,
AT1G55460, AT1G72200, UXS6, AT1G05700, AT3G12040, OCT2, AT3G43890, ZIP2, AT1G30680, AT2G04680, AT3G12977, UGT71D1, PPI2, AT5G07770, CYCD2;1, AT3G06142, AT1G69520, PP2-A3, ACO2, EMB3144, AT1G17230, AT2G35910, AT3G03000, AT1G25390, AT1G78190,
UBC33, AT2G21850, CYP705A8, AT2G20562, NHO1, NHL3, CK1, MAPKKK14, AT4G36500, GER2, CAM3, ARFD1A, AT2G04090, AT5G25440, PDE337, AT4G22980, AT1G23840, AT5G53050, AT3G47670, AT2G33910, RLP9, AT2G40113, LUH, AT5G54860, CSLB01,
CHX18, AT5G59680, AT3G26440, AT5G60760, AT2G34350, OGG1, AT5G08460, POLA2, AT1G51850, AT3G49540, BAK1, AT3G56410, AT2G33847, AT1G59970, AT1G34750, AT3G14740, SCRL21, AT4G11630, AT3G13525, SCPL19, ENGase85A, AT3G48570, ATL15, AT5G14020, AT5G39850,
AT1G48640, CYP705A12, AT2G22426, AT5G41170, AT1G65850, AT1G61470, AT1G21380, AT2G01560, AT5G08310, TAS3, NAXT1, AT3G04721, AT1G05450, AT1G06135, KCS7, SRS2, AT5G59700, ISU1, AT1G02405, AT1G44020

Regulon: WRKY22 targets
Transcription factor gene: AT4G01250
